Riboflavin biosynthesis in Marinobacterium halophilum

Class: Cofactor biosynthesis. Proteins placed by automatic annotation (unreviewed entries).

Sub-pathway: 2-hydroxy-3-oxobutyl phosphate from D-ribulose 5-phosphate
Step 1 of 1: 3,4-dihydroxy-2-butanone-4-phosphate synthase (EC 4.1.99.12). Genes: ribB (CLV44_10988, A0A2P8EXG1)
  D-ribulose 5-phosphate = (2S)-2-hydroxy-3-oxobutyl phosphate + formate + H(+) [RHEA:18457]

Sub-pathway: 5-amino-6-(D-ribitylamino)uracil from GTP
Step 1 of 4: GTP cyclohydrolase II (EC 3.5.4.25). Genes: ribA (CLV44_10993, A0A2P8EXH1)
  GTP + 4 H2O = 2,5-diamino-6-hydroxy-4-(5-phosphoribosylamino)-pyrimidine + formate + 2 phosphate + 3 H(+) [RHEA:23704]
Step 2 of 4: diaminohydroxyphosphoribosylaminopyrimidine deaminase (EC 3.5.4.26); 5-amino-6-(5-phosphoribosylamino)uracil reductase (EC 1.1.1.193). Genes: CLV44_10986 (A0A2P8EXF7)
  2,5-diamino-6-hydroxy-4-(5-phosphoribosylamino)-pyrimidine + H2O + H(+) = 5-amino-6-(5-phospho-D-ribosylamino)uracil + NH4(+) [RHEA:21868]
  5-amino-6-(5-phospho-D-ribitylamino)uracil + NADP(+) = 5-amino-6-(5-phospho-D-ribosylamino)uracil + NADPH + H(+) [RHEA:17845]

Sub-pathway: riboflavin from 2-hydroxy-3-oxobutyl phosphate and 5-amino-6-(D-ribitylamino)uracil
Step 1 of 2: 6,7-dimethyl-8-ribityllumazine synthase (EC 2.5.1.78). Genes: ribH (CLV44_10989, A0A2P8EXG5)
  (2S)-2-hydroxy-3-oxobutyl phosphate + 5-amino-6-(D-ribitylamino)uracil = 6,7-dimethyl-8-(1-D-ribityl)lumazine + phosphate + 2 H2O + H(+) [RHEA:26152]
